Organism: Zea mays
Source: MaizeCyc Gramene table (computationally predicted pathway/genome database)

Reaction steps:
1. (S)-(+)-allantoin [out] + H+ [out] => (S)-(+)-allantoin [in] + H+ [in] (location: inner membrane (sensu Gram-negative Bacteria))
   no enzyme is linked to this step in the database
2. (S)-(+)-allantoin + H2O => H+ + allantoate (EC 3.5.2.5)
   enzyme: Allantoinase, encoded by GBWI-51027
3. 2 H+ + allantoate + H2O => (S)-ureidoglycine + ammonium + CO2 (EC 3.5.3.9)
   no enzyme is linked to this step in the database
4. (S)-ureidoglycine + H2O => (S)-ureidoglycolate + ammonium (EC 3.5.3.26)
   no enzyme is linked to this step in the database

Genes (1): GBWI-51027

The pathway described above is: allantoin degradation to ureidoglycolate II (ammonia producing)

Identifier: PWY-5698
Pathway class: Allantoin Degradation
Part of: allantoin degradation IV (anaerobic)
Evidence in the reference record: experimental

Summary (from the reference record of this pathway):
Many organisms that degrade (S)-(+)-allantoin do so with the concomitant production of ammonia. There are two steps in which ammonia can form during allantoin degradation, and the first of them is the conversion of allantoate to (S)-ureidoglycolate by the enzyme allantoate amidohydrolase, which occurs via the intermediate a (-)-ureidoglycine. Other organisms can perform this conversion in a single step with production of urea (see allantoin degradation to ureidoglycolate I (urea producing)).
